Organism: Oryza glaberrima
Source: OglaberrimaCyc enzyme list, placed on PMN pathways by enzyme name (computationally predicted pathway/genome database)

Reactions in order:
1. H2O + L-arginine => urea + L-ornithine (EC 3.5.3.1)
   enzyme: arginase, encoded by ORGLA04G0003200
2. L-ornithine + 2-oxoglutarate => L-glutamate + L-glutamate 5-semialdehyde (EC 2.6.1.13)
   enzyme: ornithine aminotransferase, encoded by ORGLA03G0254900
3. L-glutamate 5-semialdehyde + H2O + NAD+ => L-glutamate + NADH + 2 H+ (EC 1.2.1.88)
   enzyme: 1-pyrroline-5-carboxylate dehydrogenase, encoded by ORGLA01G0310900, ORGLA05G0163900

Genes (4): ORGLA04G0003200, ORGLA03G0254900, ORGLA01G0310900, ORGLA05G0163900

This is the pathway L-arginine degradation I (arginase pathway)

Identifier: ARGASEDEG-PWY
Synonyms: L-arginase degradative pathway; L-glutamate biosynthesis
Pathway class: L-arginine Degradation; L-glutamate Biosynthesis
Evidence in the reference record: computational

Summary (from the reference record of this pathway):
General Background Arginase-mediated L-arginine degradation is widely distributed in the biosphere, and is found in all primary kingdoms [PMID 8759304]. The first step in this process, catalyzed by the enzyme arginase, is the hydrolysis of L-arginine to form L-ornithine and urea. There are many variations of the arginase pathway, since the fate of the products of the arginase reaction may be different in different organisms. Variants of arginase-based L-arginine-degradation pathways include arginine degradation I (arginase pathway), arginine degradation VI (arginase 2 pathway), and arginine degradation VII (arginase 3 pathway). About This Pathway This variant is the "classical" arginase pathway, having the widest distribution. The pathway is found in mammals as well as many bacteria. In this pathway L-arginine is converted into L-glutamate in a series of three steps; following the initial step, catalyzed by arginase, L-ornithine is converted to L-glutamate γ-semialdehyde by ornithine aminotransferase (OAT). L-glutamate γ-semialdehyde undergoes a spontaneous conversion to (S)-1-pyrroline-5-carboxylate, which is then converted in the third step, catalyzed by Δ-1-pyrroline-5-carboxylate dehydrogenase, to L-glutamate. In a subsequent step glutamate dehydrogenase (GDH) removes the amino group from L-glutamate, generating 2-oxoglutarate, which is fed to the TCA cycle (see glutamate degradation I). Such conversion into L-glutamate is a common route for the degradation of amino acids, including L-glutamine, L-histidine, and L-proline (see the pathways glutamine degradation I, histidine degradation I and proline degradation). In mammals, the enzymes catalyzing the reactions of this pathway are present in the mitochondrial matrix. There are two isoforms of mammalian arginases - a mitochondrial form, including the humane arginase type 2, and a cytosolic form, which includes the human arginase type 1. The cytosolic arginases, however, are believed to be involved mostly in the urea cycle (see urea cycle) [PMID 6408859], although this notion has been questioned [PMID 15050972]. Human arginases were found in many tissues, including kidney and prostate, brain, skeletal muscle, placenta, lung, mammary gland, macrophage, uterus, testis, and gut [PMID 9256072, 15050972]. In prokaryotes, this pathway is used for the catabolism of L-arginine as either a carbon or a nitrogen source. Arginases have been detected in and characterized from several species, including bacilii [PMID 2029528, 7540694], agrobacteria [PMID 3758074, 3957872], cyanobacteria [PMID 100070, 10648527], Proteus spp. [PMID 4579440], Thermus aquaticus [PMID 64178], and mycobacteria [PMID 13192096]. However, in most of these cases the fate of L-ornithine is not known [PMID 3534538]. In some cases L-arginine can can be utilized by the organism as both carbon and nitrogen source, while in others it is used only as a nitrogen source. In addition, some organisms possess the enzyme urease, which converts the urea formed by arginase into carbon monoxide and ammonia, a favorite nitrogen source. In some strains, such as Bacillus licheniformis, the pathway is subject to strong catabolite repression during growth on glucose [PMID 5674049]. In some strains, the pathway is also subject to nitrogen catabolite repression. Such regulation is species specific and is not universal [PMID 6124533]. Although this pathway was not originally believed to act in plants, later studies provided evidence for its existence [PMID 18419821, 18621980]. For example, in Pinus sylvestris (Scots pine), this pathway appears to be required to provide the glutamate that is needed for glutamine biosynthesis during the early stages of seed germination [PMID 18621980]. However, further work will be required to determine if this is the only pathway that operates in plants, or whether additional pathways such as arginine degradation VI (arginase 2 pathway) can also contribute to arginine degradation [PMID 18419821, 9576796].
